Pathway: Cysteine and methionine metabolism - Mycobacterium marseillense
KEGG pathway mmal00270
Organism: Mycobacterium marseillense (Prokaryotes > Bacteria > Actinomycetota > Mycobacterium)
Derived from the reference map by orthology, which does not show that the pathway is active here.
Class: Metabolism > Amino acid metabolism

[Methionine biosynthesis, aspartate => homoserine => methionine (module M00017, complete in this genome)]
Step 1: L-Aspartate => 4-Phospho-L-aspartate. ATP + L-Aspartate <=> ADP + 4-Phospho-L-aspartate (R00480, EC 2.7.2.4). Catalysed by aspartate kinase: CKJ54_01665.
Step 2: 4-Phospho-L-aspartate => L-Aspartate 4-semialdehyde. L-Aspartate 4-semialdehyde + Orthophosphate + NADP+ <=> 4-Phospho-L-aspartate + NADPH + H+ (R02291, EC 1.2.1.11). Catalysed by aspartate-semialdehyde dehydrogenase: CKJ54_01670.
Step 3: L-Aspartate 4-semialdehyde <=> L-Homoserine. L-Homoserine + NAD+ <=> L-Aspartate 4-semialdehyde + NADH + H+ (R01773, EC 1.1.1.3). Catalysed by homoserine dehydrogenase: CKJ54_06600. Alternatively: L-Homoserine + NADP+ <=> L-Aspartate 4-semialdehyde + NADPH + H+ (R01775, EC 1.1.1.3). Catalysed by homoserine dehydrogenase: CKJ54_06600.
Step 4: L-Homoserine <=> O-Succinyl-L-homoserine. Succinyl-CoA + L-Homoserine <=> CoA + O-Succinyl-L-homoserine (R01777, EC 2.3.1.46). Catalysed by homoserine O-acetyltransferase/O-succinyltransferase: CKJ54_19985.
Step 5: O-Succinyl-L-homoserine => L-Cystathionine. O-Succinyl-L-homoserine + L-Cysteine <=> L-Cystathionine + Succinate (R03260, EC 2.5.1.48). Catalysed by cystathionine gamma-synthase: CKJ54_05395.
Step 6: From the product of step 3: L-Homoserine => O-Phospho-L-homoserine. ATP + L-Homoserine <=> ADP + O-Phospho-L-homoserine (R01771, EC 2.7.1.39). Catalysed by homoserine kinase: CKJ54_06610.
Step 7: O-Phospho-L-homoserine => L-Cystathionine. Reaction R13363. No gene is listed for this step.
Step 8: L-Cystathionine => L-Homocysteine. L-Cystathionine + H2O <=> L-Homocysteine + Ammonia + Pyruvate (R01286, EC 4.4.1.13). Catalysed by cysteine-S-conjugate beta-lyase: CKJ54_09235.
Step 9: L-Homocysteine => L-Methionine. 5-Methyltetrahydrofolate + L-Homocysteine <=> Tetrahydrofolate + L-Methionine (R00946, EC 2.1.1.13). Catalysed by 5-methyltetrahydrofolate--homocysteine methyltransferase: CKJ54_10765. Alternatively: 5-Methyltetrahydropteroyltri-L-glutamate + L-Homocysteine <=> Tetrahydropteroyltri-L-glutamate + L-Methionine (R04405, EC 2.1.1.14). Catalysed by 5-methyltetrahydropteroyltriglutamate--homocysteine methyltransferase: CKJ54_05675.

[Cysteine biosynthesis, serine => cysteine (module M00021, complete in this genome)]
Step 1: L-Serine <=> O-Acetyl-L-serine. L-Serine + Acetyl-CoA <=> O-Acetyl-L-serine + CoA (R00586, EC 2.3.1.30). Catalysed by serine O-acetyltransferase: cysE (CKJ54_08840).
Step 2: O-Acetyl-L-serine + Hydrogen sulfide => L-Cysteine. O-Acetyl-L-serine + Hydrogen sulfide <=> L-Cysteine + Acetate (R00897, EC 2.5.1.47). Catalysed by cysteine synthase: cysK (CKJ54_08845), CKJ54_01880.

[Cysteine biosynthesis, homocysteine + serine => cysteine (module M00338, complete in this genome)]
Step 1: L-Serine + L-Homocysteine => L-Cystathionine. L-Serine + L-Homocysteine <=> L-Cystathionine + H2O (R01290, EC 4.2.1.22). Catalysed by cystathionine beta-synthase: CKJ54_05385.
Step 2: L-Cystathionine <=> L-Cysteine. L-Cystathionine + H2O <=> L-Cysteine + Ammonia + 2-Oxobutanoate (R01001, EC 4.4.1.1). Catalysed by cystathionine gamma-lyase: CKJ54_17505.

[Methionine degradation (module M00035, partly present)]
Step 1: L-Methionine => S-Adenosyl-L-methionine. Orthophosphate + Diphosphate + S-Adenosyl-L-methionine <=> ATP + L-Methionine + H2O (R00177, EC 2.5.1.6). Catalysed by S-adenosylmethionine synthetase: CKJ54_15020.
Step 2: S-Adenosyl-L-methionine => S-Adenosyl-L-homocysteine. Reaction R04858. No gene is listed for this step.
Step 3: S-Adenosyl-L-homocysteine => L-Homocysteine. S-Adenosyl-L-homocysteine + H2O <=> Adenosine + L-Homocysteine (R00192, EC 3.13.2.1). Catalysed by adenosylhomocysteinase: CKJ54_19405.
Step 4: L-Serine + L-Homocysteine => L-Cystathionine. Reaction R01290 (CKJ54_05385), as in step 1 of module M00338.

[Further reactions]
  S-Adenosylmethioninamine => 5'-Methylthioadenosine. S-Adenosylmethioninamine + Putrescine <=> 5'-Methylthioadenosine + Spermidine (R01920, EC 2.5.1.16). Catalysed by spermidine synthase: CKJ54_15465.
  5'-Methylthioadenosine => S-Methyl-5-thio-D-ribose 1-phosphate. 5'-Methylthioadenosine + Orthophosphate <=> Adenine + S-Methyl-5-thio-D-ribose 1-phosphate (R01402, EC 2.4.2.28). Catalysed by 5'-methylthioadenosine phosphorylase: CKJ54_21420; purine-nucleoside/S-methyl-5'-thioadenosine phosphorylase / adenosine deaminase: CKJ54_10295.
  Methanethiol => L-Methionine. O-Acetyl-L-homoserine + Methanethiol <=> L-Methionine + Acetate (R00651, EC 2.5.1.49). Catalysed by O-acetylhomoserine (thiol)-lyase: CKJ54_19980.
  L-Homocysteine => L-Methionine. S-Methyl-L-methionine + L-Homocysteine <=> 2 L-Methionine (R11063, EC 2.1.1.10). Catalysed by homocysteine S-methyltransferase: CKJ54_07625.
  L-Homoserine => O-Acetyl-L-homoserine. Acetyl-CoA + L-Homoserine <=> CoA + O-Acetyl-L-homoserine (R01776, EC 2.3.1.31). Catalysed by homoserine O-acetyltransferase/O-succinyltransferase: CKJ54_19985.
  O-Acetyl-L-homoserine => L-Homocysteine. O-Acetyl-L-homoserine + Hydrogen sulfide <=> L-Homocysteine + Acetate (R01287, EC 2.5.1.49). Catalysed by O-acetylhomoserine (thiol)-lyase: CKJ54_19980.
  O-Acetyl-L-homoserine => L-Homocysteine. O-Acetyl-L-homoserine + Thiosulfate + Thioredoxin + H+ <=> L-Homocysteine + Sulfite + Thioredoxin disulfide + Acetate (R02026). Catalysed by cystathionine gamma-synthase: CKJ54_05395; O-acetylhomoserine (thiol)-lyase: CKJ54_19980.
  O-Acetyl-L-homoserine => L-Cystathionine. O-Acetyl-L-homoserine + L-Cysteine <=> L-Cystathionine + Acetate (R03217, EC 2.5.1.48). Catalysed by cystathionine gamma-synthase: CKJ54_05395.
  O-Succinyl-L-homoserine => 2-Oxobutanoate. O-Succinyl-L-homoserine + H2O <=> 2-Oxobutanoate + Succinate + Ammonia (R00999, EC 2.5.1.48). Catalysed by cystathionine gamma-synthase: CKJ54_05395.
  2-Oxobutanoate <=> (S)-2-Aminobutanoate. (S)-2-Aminobutanoate + 2-Oxoglutarate <=> 2-Oxobutanoate + L-Glutamate (R10991, EC 2.6.1.42). Catalysed by branched-chain amino acid aminotransferase: CKJ54_10010.
  (S)-2-Aminobutanoate => gamma-L-Glutamyl-L-2-aminobutyrate. ATP + L-Glutamate + (S)-2-Aminobutanoate <=> ADP + Orthophosphate + gamma-L-Glutamyl-L-2-aminobutyrate (R10993, EC 6.3.2.2). Catalysed by glutamate---cysteine ligase: egtA (CKJ54_01700).
  O-Succinyl-L-homoserine => L-Homocysteine. O-Succinyl-L-homoserine + Hydrogen sulfide <=> L-Homocysteine + Succinate (R01288, EC 2.5.1.48, 2.5.1.-). Catalysed by cystathionine gamma-synthase: CKJ54_05395; O-succinylhomoserine sulfhydrylase: CKJ54_22270.
  L-Cysteine <=> Pyruvate. L-Cysteine + H2O <=> Hydrogen sulfide + Pyruvate + Ammonia (R00782, EC 4.4.1.1, 4.4.1.13). Catalysed by cystathionine gamma-lyase: CKJ54_17505; cysteine-S-conjugate beta-lyase: CKJ54_09235.
  Mercaptopyruvate => Pyruvate. Mercaptopyruvate + Thioredoxin <=> Hydrogen sulfide + Pyruvate + Thioredoxin disulfide (R03105, EC 2.8.1.2). Catalysed by thiosulfate/3-mercaptopyruvate sulfurtransferase: CKJ54_03240, CKJ54_09325, CKJ54_19660.
  L-Cystine => Thiocysteine. L-Cystine + H2O <=> Pyruvate + Ammonia + Thiocysteine (R02408, EC 4.4.1.1, 4.4.1.13). Catalysed by cystathionine gamma-lyase: CKJ54_17505; cysteine-S-conjugate beta-lyase: CKJ54_09235.
  O-Phospho-L-serine <=> 3-Phosphonooxypyruvate. O-Phospho-L-serine + 2-Oxoglutarate <=> 3-Phosphonooxypyruvate + L-Glutamate (R04173, EC 2.6.1.52). Catalysed by phosphoserine aminotransferase: CKJ54_04380.
  3-Phosphonooxypyruvate <=> 3-Phospho-D-glycerate. 3-Phospho-D-glycerate + NAD+ <=> 3-Phosphonooxypyruvate + NADH + H+ (R01513, EC 1.1.1.95). Catalysed by D-3-phosphoglycerate dehydrogenase / 2-oxoglutarate reductase: CKJ54_20590, CKJ54_08345, CKJ54_17370.
  O-Phospho-L-serine => L-Cysteine. O-Phospho-L-serine + Hydrogen sulfide <=> L-Cysteine + Orthophosphate (R07274, EC 2.5.1.47). Catalysed by cysteine synthase: cysK, CKJ54_01880.
  (2R)-3-Sulfolactate <=> 3-Sulfopyruvate. (2R)-3-Sulfolactate + NAD+ <=> 3-Sulfopyruvate + NADH + H+ (R07136, EC 1.1.1.37). Catalysed by malate dehydrogenase: CKJ54_06275.

[Modules complete in this genome]
  Cysteine biosynthesis, serine => cysteine (M00021)
  Cysteine biosynthesis, homocysteine + serine => cysteine (M00338)
  Methionine biosynthesis, aspartate => homoserine => methionine (M00017)
